Propanoate degradation in Pseudomonas agarici

Class: Organic acid metabolism. Proteins placed by automatic annotation (unreviewed entries).

Member: aconitate hydratase (EC 4.2.1.3); 2-methylisocitrate dehydratase (EC 4.2.1.99). Genes: AWM79_22225 (A0A0X1T6W8)
  citrate = D-threo-isocitrate [RHEA:10336]
  (2S,3R)-3-hydroxybutane-1,2,3-tricarboxylate = 2-methyl-cis-aconitate + H2O [RHEA:17941]
Member: methylisocitrate lyase (EC 4.1.3.30). Genes: prpB (AWM79_23205, A0A0X1T7E2)
  (2S,3R)-3-hydroxybutane-1,2,3-tricarboxylate = pyruvate + succinate [RHEA:16809]
